IMP biosynthesis via de novo pathway in Escherichia coli APEC O1

Class: Purine metabolism. Proteins placed by automatic annotation (unreviewed entries).

Sub-pathway: N(1)-(5-phospho-D-ribosyl)glycinamide from 5-phospho-alpha-D-ribose 1-diphosphate
Step 1 of 2: amidophosphoribosyltransferase (EC 2.4.2.14). Genes: purF (APECO1_4252, A0A0H2Z0Z1)
  5-phospho-beta-D-ribosylamine + L-glutamate + diphosphate = 5-phospho-alpha-D-ribose 1-diphosphate + L-glutamine + H2O [RHEA:14905]
Step 2 of 2: phosphoribosylamine--glycine ligase (EC 6.3.4.13). Genes: purD (APECO1_2470, A0A0H2Z4M4)
  5-phospho-beta-D-ribosylamine + glycine + ATP = N(1)-(5-phospho-beta-D-ribosyl)glycinamide + ADP + phosphate + H(+) [RHEA:17453]

Sub-pathway: N(2)-formyl-N(1)-(5-phospho-D-ribosyl)glycinamide from N(1)-(5-phospho-D-ribosyl)glycinamide (10-formyl THF route)
Step 1 of 1: phosphoribosylglycinamide formyltransferase 1 (EC 2.1.2.2). Genes: purN (APECO1_4069, A0A0H2Z1F0)
  N(1)-(5-phospho-beta-D-ribosyl)glycinamide + (6R)-10-formyltetrahydrofolate = N(2)-formyl-N(1)-(5-phospho-beta-D-ribosyl)glycinamide + (6S)-5,6,7,8-tetrahydrofolate + H(+) [RHEA:15053]

Sub-pathway: 5-amino-1-(5-phospho-D-ribosyl)imidazole from N(2)-formyl-N(1)-(5-phospho-D-ribosyl)glycinamide
Step 1 of 2: phosphoribosylformylglycinamidine synthase (EC 6.3.5.3). Genes: purL (APECO1_3974, A0A0H2Z1H1)
  N(2)-formyl-N(1)-(5-phospho-beta-D-ribosyl)glycinamide + L-glutamine + ATP + H2O = 2-formamido-N(1)-(5-O-phospho-beta-D-ribosyl)acetamidine + L-glutamate + ADP + phosphate + H(+) [RHEA:17129]
Step 2 of 2: phosphoribosylformylglycinamidine cyclo-ligase (EC 6.3.3.1). Genes: purM (APECO1_4070, A0A0H2Z1A3)
  2-formamido-N(1)-(5-O-phospho-beta-D-ribosyl)acetamidine + ATP = 5-amino-1-(5-phospho-beta-D-ribosyl)imidazole + ADP + phosphate + H(+) [RHEA:23032]

Sub-pathway: 5-amino-1-(5-phospho-D-ribosyl)imidazole-4-carboxylate from 5-amino-1-(5-phospho-D-ribosyl)imidazole (N5-CAIR route)
Step 1 of 2: 5-(carboxyamino)imidazole ribonucleotide synthase (EC 6.3.4.18). Genes: purK (APECO1_1493, A0A0H2YWE7)
  5-amino-1-(5-phospho-beta-D-ribosyl)imidazole + hydrogencarbonate + ATP = 5-carboxyamino-1-(5-phospho-D-ribosyl)imidazole + ADP + phosphate + 2 H(+) [RHEA:19317]
Step 2 of 2: 5-(carboxyamino)imidazole ribonucleotide mutase (EC 5.4.99.18). Genes: purE (APECO1_1492, A0A0H2YXE0)
  5-carboxyamino-1-(5-phospho-D-ribosyl)imidazole + H(+) = 5-amino-1-(5-phospho-D-ribosyl)imidazole-4-carboxylate [RHEA:13193]

Sub-pathway: 5-amino-1-(5-phospho-D-ribosyl)imidazole-4-carboxamide from 5-amino-1-(5-phospho-D-ribosyl)imidazole-4-carboxylate
Step 1 of 2: phosphoribosylaminoimidazolesuccinocarboxamide synthase (EC 6.3.2.6). Genes: purC (APECO1_4081, A0A0H2Z1E0)
  5-amino-1-(5-phospho-D-ribosyl)imidazole-4-carboxylate + L-aspartate + ATP = (2S)-2-[5-amino-1-(5-phospho-beta-D-ribosyl)imidazole-4-carboxamido]succinate + ADP + phosphate + 2 H(+) [RHEA:22628]
Step 2 of 2: adenylosuccinate lyase (EC 4.3.2.2). Genes: purB (APECO1_213, A0A0H2YXS4)
  N(6)-(1,2-dicarboxyethyl)-AMP = fumarate + AMP [RHEA:16853]
  (2S)-2-[5-amino-1-(5-phospho-beta-D-ribosyl)imidazole-4-carboxamido]succinate = 5-amino-1-(5-phospho-beta-D-ribosyl)imidazole-4-carboxamide + fumarate [RHEA:23920]

Sub-pathway: formate from 10-formyl-5,6,7,8-tetrahydrofolate
Step 1 of 1: formyltetrahydrofolate deformylase (EC 3.5.1.10). Genes: purU (APECO1_346, A0A0H2YY52)
  (6R)-10-formyltetrahydrofolate + H2O = (6S)-5,6,7,8-tetrahydrofolate + formate + H(+) [RHEA:19833]
